Organism: Zeimonas arvi. Proteins placed by automatic annotation (unreviewed entries).

Member: malonyl-[acyl-carrier protein] O-methyltransferase (EC 2.1.1.197). Genes: bioC (FHP08_11525, A0A5C8NW24)
  malonyl-[ACP] + S-adenosyl-L-methionine = malonyl-[ACP] methyl ester + S-adenosyl-L-homocysteine [RHEA:17105]

Pathway: biotin biosynthesis (cofactor biosynthesis) in Zeimonas arvi.
